# Nitrotoluene degradation - Pseudomonas shahriarae
KEGG pathway pshh00633
Organism: Pseudomonas shahriarae (Prokaryotes > Bacteria > other Gammaproteobacteria > Pseudomonas)
Derived from the reference map by orthology, which does not show that the pathway is active here.
Class: Metabolism > Xenobiotics biodegradation and metabolism

Reactions:
  Trinitrotoluene => 4-Hydroxylamino-2,6-dinitrotoluene. Trinitrotoluene + 2 NADPH + 2 H+ <=> 4-Hydroxylamino-2,6-dinitrotoluene + 2 NADP+ + H2O (R08014, EC 1.-.-.-). Catalysed by nitroreductase / dihydropteridine reductase: nfsB (HU773_015370); N-ethylmaleimide reductase: HU773_012235.
  Trinitrotoluene => 4-Hydroxylamino-2,6-dinitrotoluene. Trinitrotoluene + 2 NADH + 2 H+ <=> 4-Hydroxylamino-2,6-dinitrotoluene + 2 NAD+ + H2O (R08017, EC 1.-.-.-). Catalysed by nitroreductase / dihydropteridine reductase: nfsB; N-ethylmaleimide reductase: HU773_012235.
  Trinitrotoluene => 2-Hydroxylamino-4,6-dinitrotoluene. Trinitrotoluene + 2 NADH + 2 H+ <=> 2-Hydroxylamino-4,6-dinitrotoluene + 2 NAD+ + H2O (R08042, EC 1.-.-.-). Catalysed by nitroreductase / dihydropteridine reductase: nfsB; N-ethylmaleimide reductase: HU773_012235.
